One subsystem of EMBL GEMs Curtobacterium ammoniigenes NBRC 101786, a genome-scale metabolic model of Curtobacterium ammoniigenes NBRC 101786: 8 reactions and 6 genes.
The model file names no subsystems; reactions are grouped by the subsystem or pathway that their identifiers have in BiGG, VMH, KEGG or MetaCyc, so a group may be only a fragment of its pathway.

reaction | equation | compartment | EC | gene rule | PMID
Acetate kinase | Acetate + ATP ⇌ Acetyl phosphate + ADP | cytosol | 2.7.2.15 | WP_066521837.1 | -
Phosphotransacetylase | Acetyl-CoA + Phosphate ⇌ Acetyl phosphate + CoA | cytosol | 2.3.1.8 | WP_066522265.1 | -
Acetyl-CoA synthetase | Acetate + ATP + CoA → Acetyl-CoA + AMP + Diphosphate | cytosol | 6.2.1.1 | WP_066515224.1 | -
Aldose reductase (acetol) | Acetol + H+ + NADPH → (S)-Propane-1,2-diol + NADP+ | cytosol | - | - | -
(S)-Malate:(acceptor) oxidoreductase | FAD + L-Malate → FADH2 + Oxaloacetate | cytosol | 1.1.5.4 | WP_083528002.1 | -
Pyruvate Oxidase (2) | H+ + H2O + 1.5 O2 + Phosphate + Pyruvate → Acetyl phosphate + CO2 + 2 Hydrogen peroxide | cytosol | - | WP_066520168.1 | -
Alcohol dehydrogenase  reverse rxn  acetaldehyde   ethanol | Acetaldehyde + H+ + NADH → Ethanol + NAD+ | cytosol | 1.1.1.71 | WP_083527955.1 | -
Alcohol dehydrogenase (ethanol) | Ethanol + NAD+ ⇌ Acetaldehyde + H+ + NADH | cytosol | 1.1.1.71 | WP_083527955.1 | -

Subsystem: Pyruvate metabolism